# DNA damage response > DNA damage sensing and signalling > DNA damage checkpoint activation > 9-1-1 DNA damage sensor complex > component RAD9

Organism: Lotus japonicus
Source: MapMan bin assignment (PLAZA 5.0)

Genes assigned to this bin (1):
- Lj1g0019406

Identifier: 14.1.3.2.1
Parent bin: DNA damage response > DNA damage sensing and signalling > DNA damage checkpoint activation > 9-1-1 DNA damage sensor complex
